Organism: Vibrio agarilyticus. Proteins placed by automatic annotation (unreviewed entries).

Sub-pathway: xanthine from guanine
Step 1 of 1: guanine deaminase (EC 3.5.4.3). Genes: guaD (HGP28_03550, A0A7X8YFW2), guaD (HGP28_17370, A0A7X8YIP8)
  guanine + H2O + H(+) = xanthine + NH4(+) [RHEA:14665]

Pathway: guanine degradation (purine metabolism) in Vibrio agarilyticus.
